One subsystem of EMBL GEMs Streptomyces bingchenggensis BCW 1, a genome-scale metabolic model of Streptomyces bingchenggensis BCW 1: 92 reactions and 75 genes.
The model file names no subsystems; reactions are grouped by the subsystem or pathway that their identifiers have in BiGG, VMH, KEGG or MetaCyc, so a group may be only a fragment of its pathway.

reaction | equation | compartment | EC | gene rule | PMID
Adenosine deaminase | Adenosine + H+ + H2O → Inosine + Ammonium | cytosol | 3.5.4.4 | WP_014176033.1 or WP_014177238.1 or WP_014179920.1 | -
Purine-nucleoside phosphorylase (Inosine) | Inosine + Phosphate ⇌ Hypoxanthine + Alpha-D-Ribose 1-phosphate | cytosol | 2.4.2.15 | WP_043490482.1 | -
Hypoxanthine dehydrogenase | H2O + Hypoxanthine + NAD+ → H+ + NADH + Xanthine | cytosol | 1.17.1.4 | WP_014175571.1 or WP_014175573.1 or WP_014180885.1 or WP_014181519.1 or (WP_014175574.1 and WP_014179140.1 and WP_014181516.1) or (WP_014175574.1 and WP_014179140.1 and WP_043487923.1) | -
Purine-nucleoside phosphorylase (Xanthosine) | Phosphate + Xanthosine ⇌ Alpha-D-Ribose 1-phosphate + Xanthine | cytosol | 2.4.2.1 | WP_043490482.1 | -
Purine-nucleoside phosphorylase (Adenosine) | Adenosine + Phosphate ⇌ Adenine + Alpha-D-Ribose 1-phosphate | cytosol | 2.4.2.1 | WP_043490482.1 | -
Adenine deaminase | Adenine + H+ + H2O → Hypoxanthine + Ammonium | cytosol | 3.5.4.2 | WP_014175077.1 | -
Hypoxanthine phosphoribosyltransferase (Hypoxanthine) | Hypoxanthine + 5-Phospho-alpha-D-ribose 1-diphosphate → IMP + Diphosphate | cytosol | 2.4.2.8 | WP_014178227.1 or WP_043491089.1 | -
Purine-nucleoside phosphorylase (Deoxyinosine) | Deoxyinosine + Phosphate ⇌ 2-Deoxy-D-ribose 1-phosphate + Hypoxanthine | cytosol | 2.4.2.4 | WP_043490482.1 | -
Purine-nucleoside phosphorylase (Deoxyadenosine) | Deoxyadenosine + Phosphate ⇌ 2-Deoxy-D-ribose 1-phosphate + Adenine | cytosol | 2.4.2.1 | WP_043490482.1 | -
Purine-nucleoside phosphorylase (Deoxyguanosine) | Deoxyguanosine + Phosphate ⇌ 2-Deoxy-D-ribose 1-phosphate + Guanine | cytosol | 2.4.2.4 | WP_043490482.1 | -
Thymidine phosphorylase | Phosphate + Thymidine ⇌ 2-Deoxy-D-ribose 1-phosphate + Thymine | cytosol | 2.4.2.4 | WP_014177242.1 | -
Guanine deaminase | Guanine + H+ + H2O → Ammonium + Xanthine | cytosol | 3.5.4.3 | WP_014176300.1 or WP_043492783.1 | -
Xanthine dehydrogenase | H2O + NAD+ + Xanthine → H+ + NADH + Urate | cytosol | 1.17.1.4 | WP_014175571.1 or WP_014175573.1 or WP_014180885.1 or WP_014181519.1 or WP_014182261.1 or (WP_014175574.1 and WP_014179140.1 and WP_014181516.1) or (WP_014175574.1 and WP_014179140.1 and WP_043487923.1) | -
Xanthine phosphoribosyltransferase | 5-Phospho-alpha-D-ribose 1-diphosphate + Xanthine → Diphosphate + Xanthosine 5'-phosphate | cytosol | 2.4.2.8 | WP_014178227.1 | -
Guanine phosphoribosyltransferase | Guanine + 5-Phospho-alpha-D-ribose 1-diphosphate → GMP + Diphosphate | cytosol | 2.4.2.8 | WP_014174991.1 or WP_014178227.1 | -
Guanylate kinase (GMP:ATP) | ATP + GMP ⇌ ADP + GDP | cytosol | 2.7.4.8 | - | -
Purine-nucleoside phosphorylase (Guanosine) | Guanosine + Phosphate ⇌ Guanine + Alpha-D-Ribose 1-phosphate | cytosol | 2.4.2.15 | WP_043490482.1 | -
Adenine phosphoribosyltransferase | Adenine + 5-Phospho-alpha-D-ribose 1-diphosphate → AMP + Diphosphate | cytosol | 2.4.2.8 | WP_014174991.1 | -
Adenylate kinase | AMP + ATP ⇌ 2 ADP | cytosol | 2.7.4.3 | WP_014178786.1 | -
Adentylate kinase (GTP) | AMP + GTP ⇌ ADP + GDP | cytosol | 2.7.4.4 | WP_014178786.1 | -
Adenosine kinase | Adenosine + ATP → ADP + AMP + H+ | cytosol | 2.7.1.74 | WP_014178786.1 or WP_014180378.1 | -
ATP amine hydrolysis (spontaneous) | ATP + H+ + H2O → ITP + Ammonium | cytosol | 3.5.4.18 | none (spontaneous) | -
Adentylate kinase (ITP) | AMP + ITP ⇌ ADP + IDP | cytosol | - | WP_014178786.1 | -
Nucleoside-triphosphatase (ITP) | H2O + ITP → H+ + IDP + Phosphate | cytosol | 3.6.1.5 | WP_043486562.1 | -
Nucleoside triphosphate pyrophosphorylase (itp) | H2O + ITP → H+ + IMP + Diphosphate | cytosol | 3.6.1.8 | WP_014177163.1 or WP_014179260.1 | -
Cytosine deaminase | Cytosine + H+ + H2O → Ammonium + Uracil | cytosol | 3.5.4.1 | WP_014178732.1 or WP_043487201.1 | -
Pyrimidine oxygenase | H+ + NADH + O2 + Uracil → NAD+ + Ureidoacrylate peracid | cytosol | - | WP_014175411.1 and WP_014177548.1 | -
Peroxyureidoacrylate hydrolase | H2O + Ureidoacrylate peracid → Carbamate + H+ + Peroxyaminoacrylate | cytosol | 3.5.1.110 | WP_014172636.1 or WP_014177615.1 | -
Carbamate deaminase | Carbamate + 2 H+ → CO2 + Ammonium | cytosol | 4.2.1.104 | none (spontaneous) | -
Peroxyaminoacrylate reductase | NADH + Peroxyaminoacrylate → 3-Aminoacrylate + H2O + NAD+ | cytosol | - | WP_014177624.1 | -
3-aminoacrylate hydrolase | 3-Aminoacrylate + H+ + H2O → Malonate semialdehyde + Ammonium | cytosol | 3.5.1.- | WP_014173693.1 or WP_014175885.1 | -
Uracil phosphoribosyltransferase | 5-Phospho-alpha-D-ribose 1-diphosphate + Uracil → Diphosphate + UMP | cytosol | 2.4.2.9 | WP_014177804.1 | -
5'-nucleotidase (UMP) | H2O + UMP → Phosphate + Uridine | cytosol | 3.1.3.5 | WP_014174646.1 or WP_043487052.1 | -
Uridine kinase  ATPUridine | ATP + Uridine → ADP + H+ + UMP | cytosol | 2.7.1.48 | WP_043489291.1 | -
UMP kinase | ATP + UMP ⇌ ADP + UDP | cytosol | 2.7.4.4 | WP_014176047.1 or WP_014180814.1 | -
Uridine kinase (GTP:Uridine) | GTP + Uridine → GDP + H+ + UMP | cytosol | 2.7.1.48 | WP_043489291.1 | -
Cytidine deaminase | Cytidine + H+ + H2O → Ammonium + Uridine | cytosol | 3.5.4.5 | WP_014174028.1 or WP_014177243.1 | -
ATP:cytidine 5'-phosphotransferase | ATP + Cytidine → ADP + CMP + H+ | cytosol | 2.7.1.48 | WP_043489291.1 | -
Cytidine kinase (GTP) | Cytidine + GTP → CMP + GDP + H+ | cytosol | 2.7.1.48 | WP_043489291.1 | -
Cytidylate kinase (CMP) | ATP + CMP ⇌ ADP + CDP | cytosol | 2.7.4.25 | WP_014180814.1 | -
Nucleoside-diphosphate kinase (ATP:CDP) | ATP + CDP ⇌ ADP + CTP | cytosol | 2.7.4.6 | WP_014179685.1 | -
Nucleoside-triphosphatase (CTP) | CTP + H2O → CDP + H+ + Phosphate | cytosol | 3.6.1.5 | WP_043486562.1 | -
Ribonucleoside-diphosphate reductase (CDP) | CDP + Reduced thioredoxin → DCDP + H2O + Oxidized thioredoxin | cytosol | 1.17.4.1 | WP_014175909.1 or WP_014177933.1 or WP_014179958.1 or (WP_014176595.1 and WP_043490272.1) | -
Cytidylate kinase (dCMP) | ATP + DCMP ⇌ ADP + DCDP | cytosol | 2.7.4.25 | WP_014180814.1 | -
Nucleoside-diphosphate kinase (ATP:dCDP) | ATP + DCDP ⇌ ADP + DCTP | cytosol | 2.7.4.6 | WP_014179685.1 | -
DCTP deaminase | DCTP + H+ + H2O → DUTP + Ammonium | cytosol | 3.5.4.13 | WP_014178226.1 | -
DUTP diphosphatase | DUTP + H2O → DUMP + H+ + Diphosphate | cytosol | 3.6.1.23 | WP_014174439.1 or WP_014179186.1 or WP_043486613.1 | -
5'-nucleotidase (dUMP) | DUMP + H2O → Deoxyuridine + Phosphate | cytosol | 3.1.3.89 | WP_014174646.1 or WP_043487052.1 | -
Deoxyuridine kinase (ATP:Deoxyuridine) | ATP + Deoxyuridine → ADP + DUMP + H+ | cytosol | 2.7.1.21 | WP_014175875.1 | -
Thymidylate synthase | DUMP + 5,10-Methylenetetrahydrofolate → 7,8-Dihydrofolate + DTMP | cytosol | 2.1.1.45 | WP_014173158.1 or WP_014174131.1 | -
DTMP kinase | ATP + DTMP ⇌ ADP + DTDP | cytosol | 2.7.4.9 | WP_055413985.1 | -
Nucleoside-diphosphate kinase (ATP:dTDP) | ATP + DTDP ⇌ ADP + DTTP | cytosol | 2.7.4.6 | WP_014179685.1 | -
Nucleoside triphosphate pyrophosphorylase (dttp) | DTTP + H2O → DTMP + H+ + Diphosphate | cytosol | 3.6.1.19 | WP_014174439.1 or WP_014177163.1 or WP_014179186.1 | -
5'-nucleotidase (dTMP) | DTMP + H2O → Phosphate + Thymidine | cytosol | 3.1.3.89 | WP_014174646.1 or WP_043487052.1 | -
Thymidine kinase (ATP:thymidine) | ATP + Thymidine → ADP + DTMP + H+ | cytosol | 2.7.1.21 | WP_014175875.1 | -
Nucleoside-diphosphate kinase (ATP:dUDP) | ATP + DUDP ⇌ ADP + DUTP | cytosol | 2.7.4.6 | WP_014179685.1 | -
Nucleoside triphosphate pyrophosphorylase (dctp) | DCTP + H2O → DCMP + H+ + Diphosphate | cytosol | 3.6.1.65 | WP_014174363.1 or WP_014174439.1 or WP_014177163.1 or WP_014179186.1 | -
Nucleoside triphosphate pyrophosphorylase (ctp) | CTP + H2O → CMP + H+ + Diphosphate | cytosol | 3.6.1.8 | WP_014174363.1 or WP_014177163.1 | -
Deoxyadenosine deaminase | Deoxyadenosine + H+ + H2O → Deoxyinosine + Ammonium | cytosol | 3.5.4.4 | WP_014176033.1 or WP_014179920.1 | -
Deoxycytidine deaminase | Deoxycytidine + H+ + H2O → Deoxyuridine + Ammonium | cytosol | 3.5.4.5 | WP_014174028.1 | -
Diguanylate cyclase | 2 GTP → 2 Diphosphate + Cyclic diguanosine monophosphate | cytosol | - | WP_014173005.1 or WP_014174873.1 or WP_014174874.1 or WP_014175542.1 or WP_014175866.1 or WP_014177244.1 or WP_043486401.1 or WP_043487036.1 or WP_078610436.1 or WP_078610957.1 | -
GTP diphosphohydrolase | GTP + 2 H2O → GMP + 2 H+ + 2 Phosphate | cytosol | 3.6.1.5 | WP_014174990.1 | -
GTP amine hydrolysis (spontaneous) | GTP + H+ + H2O → Ammonium + XTP | cytosol | - | none (spontaneous) | -
Nucleoside triphosphate pyrophosphorylase (xtp) | H2O + XTP → H+ + Diphosphate + Xanthosine 5'-phosphate | cytosol | 3.6.1.66 | WP_014179260.1 | -
Linear diguanylate phosphodiesterase | H2O + 5-Phosphoguanylyl(3->5)guanosine → 2 GMP + H+ | cytosol | - | - | -
Nucleoside-diphosphate kinase (ATP:GDP) | ATP + GDP ⇌ ADP + GTP | cytosol | 2.7.4.6 | WP_014179685.1 | -
Nucleoside-diphosphate kinase (ATP:UDP) | ATP + UDP ⇌ ADP + UTP | cytosol | 2.7.4.6 | WP_014179685.1 | -
Nucleoside triphosphate pyrophosphorylase (utp) | H2O + UTP → H+ + Diphosphate + UMP | cytosol | 3.6.1.8 | WP_014177163.1 | -
Ribonucleoside-triphosphate reductase (UTP) (flavodoxin) | UTP + Flavodoxin (reduced) - obsolete → DUTP + H2O + Flavodoxin (oxidized) - obsolete | cytosol | - | - | -
Nicotinate-nucleotide adenylyltransferase | ATP + H+ + Nicotinate D-ribonucleotide ⇌ Deamino-NAD+ + Diphosphate | cytosol | 2.7.7.18 | WP_043487613.1 | -
5'-nucleotidase (XMP) | H2O + Xanthosine 5'-phosphate → Phosphate + Xanthosine | periplasm | 3.1.3.5 | WP_043487118.1 | -
5'-nucleotidase (IMP) | H2O + IMP → Inosine + Phosphate | periplasm | 3.1.3.5 | WP_043487118.1 | -
5'-nucleotidase (UMP) | H2O + UMP → Phosphate + Uridine | periplasm | 3.1.3.5 | WP_043487118.1 | -
5'-nucleotidase (dCMP) | DCMP + H2O → Deoxycytidine + Phosphate | periplasm | 3.1.3.89 | WP_043487118.1 | -
5'-nucleotidase (CMP) | CMP + H2O → Cytidine + Phosphate | periplasm | 3.1.3.91 | WP_043487118.1 | -
5'-nucleotidase (dTMP) | DTMP + H2O → Phosphate + Thymidine | periplasm | 3.1.3.89 | WP_043487118.1 | -
5'-nucleotidase (dAMP) | DAMP + H2O → Deoxyadenosine + Phosphate | periplasm | 3.1.3.89 | WP_043487118.1 | -
5'-nucleotidase (AMP) | AMP + H2O → Adenosine + Phosphate | periplasm | 3.1.3.5 | WP_043487118.1 | -
5'-nucleotidase (dGMP) | DGMP + H2O → Deoxyguanosine + Phosphate | periplasm | 3.1.3.89 | WP_043487118.1 | -
5'-nucleotidase (GMP) | GMP + H2O → Guanosine + Phosphate | periplasm | 3.1.3.5 | WP_043487118.1 | -
Nucleoside-triphosphatase (GTP) | GTP + H2O → GDP + H+ + Phosphate | cytosol | 3.6.5.6 | WP_043486562.1 | -
Nucleoside triphosphate pyrophosphorylase (gtp) | GTP + H2O → GMP + H+ + Diphosphate | cytosol | 3.6.1.8 | WP_014177163.1 or WP_043487182.1 or WP_078610300.1 | -
Nucleoside triphosphate pyrophosphorylase (atp) | ATP + H2O → AMP + H+ + Diphosphate | cytosol | 3.6.1.8 | WP_014177163.1 | -
Nucleoside triphosphate tripolyhydrolase | GTP + H2O → Guanosine + Inorganic triphosphate | cytosol | - | WP_078610653.1 | -
Ribonucleoside-diphosphate reductase (ADP) | ADP + Reduced thioredoxin → DADP + H2O + Oxidized thioredoxin | cytosol | 1.17.4.1 | WP_014175909.1 or WP_014177933.1 or WP_014179958.1 or (WP_014176595.1 and WP_043490272.1) | -
Deoxyadenylate kinase | ATP + DAMP ⇌ ADP + DADP | cytosol | 2.7.4.3 | WP_014177952.1 or WP_014178786.1 | -
Nucleoside-diphosphate kinase (ATP:dADP) | ATP + DADP ⇌ ADP + DATP | cytosol | 2.7.4.6 | WP_014179685.1 | -
Nucleoside triphosphate pyrophosphorylase (datp) | DATP + H2O → DAMP + H+ + Diphosphate | cytosol | 3.6.1.19 | WP_014177163.1 or WP_014177738.1 | -
Ribonucleoside-diphosphate reductase (GDP) | GDP + Reduced thioredoxin → DGDP + H2O + Oxidized thioredoxin | cytosol | 1.17.4.1 | WP_014175909.1 or WP_014177933.1 or WP_014179958.1 or (WP_014176595.1 and WP_043490272.1) | -
Nucleoside-diphosphate kinase (ATP:dGDP) | ATP + DGDP ⇌ ADP + DGTP | cytosol | 2.7.4.6 | WP_014179685.1 | -
Nucleoside triphosphate tripolyhydrolase | DGTP + H2O → Deoxyguanosine + Inorganic triphosphate | cytosol | 3.1.5.1 | WP_078610653.1 | -
Ribonucleoside-diphosphate reductase (UDP) | Reduced thioredoxin + UDP → DUDP + H2O + Oxidized thioredoxin | cytosol | 1.17.4.1 | WP_014175909.1 or WP_014177933.1 or WP_014179958.1 or (WP_014176595.1 and WP_043490272.1) | -

Subsystem: Nucleotide Salvage Pathway